Pathway: Pantothenate and CoA biosynthesis - Shewanella amazonensis
KEGG pathway saz00770
Organism: Shewanella amazonensis (Prokaryotes > Bacteria > other Gammaproteobacteria > Shewanella)
Genes are placed on KEGG's reference pathway by orthology. The organism may not use every step.
Class: Metabolism > Metabolism of cofactors and vitamins

[Coenzyme A biosynthesis, pantothenate => CoA (module M00120, complete in this genome)]
1. Pantothenate => D-4'-Phosphopantothenate. ATP + Pantothenate <=> ADP + D-4'-Phosphopantothenate (R03018, EC 2.7.1.33). Catalysed by type I pantothenate kinase: Sama_0198.
2. D-4'-Phosphopantothenate => (R)-4'-Phosphopantothenoyl-L-cysteine. CTP + D-4'-Phosphopantothenate + L-Cysteine <=> CMP + Diphosphate + (R)-4'-Phosphopantothenoyl-L-cysteine (R04231, EC 6.3.2.5). Catalysed by phosphopantothenoylcysteine decarboxylase / phosphopantothenate---cysteine ligase: Sama_0326.
3. (R)-4'-Phosphopantothenoyl-L-cysteine => Pantetheine 4'-phosphate. (R)-4'-Phosphopantothenoyl-L-cysteine <=> Pantetheine 4'-phosphate + CO2 (R03269, EC 4.1.1.36). Catalysed by phosphopantothenoylcysteine decarboxylase / phosphopantothenate---cysteine ligase: Sama_0326.
4. Pantetheine 4'-phosphate <=> Dephospho-CoA. ATP + Pantetheine 4'-phosphate <=> Diphosphate + Dephospho-CoA (R03035, EC 2.7.7.3). Catalysed by pantetheine-phosphate adenylyltransferase: Sama_0110.
5. Dephospho-CoA => CoA. ATP + Dephospho-CoA <=> ADP + CoA (R00130, EC 2.7.1.24). Catalysed by dephospho-CoA kinase: Sama_0366.

[Pantothenate biosynthesis, valine/L-aspartate => pantothenate (module M00119, partly present)]
1. L-Valine <=> 3-Methyl-2-oxobutanoic acid. L-Valine + 2-Oxoglutarate <=> 3-Methyl-2-oxobutanoic acid + L-Glutamate (R01214, EC 2.6.1.42). Catalysed by branched-chain amino acid aminotransferase: Sama_3299.
2. 3-Methyl-2-oxobutanoic acid => 2-Dehydropantoate. 5,10-Methylenetetrahydrofolate + 3-Methyl-2-oxobutanoic acid + H2O <=> Tetrahydrofolate + 2-Dehydropantoate (R01226, EC 2.1.2.11). Catalysed by 3-methyl-2-oxobutanoate hydroxymethyltransferase: Sama_0776.
3. 2-Dehydropantoate <=> (R)-Pantoate. (R)-Pantoate + NADP+ <=> 2-Dehydropantoate + NADPH + H+ (R02472, EC 1.1.1.169). Catalysed by 2-dehydropantoate 2-reductase: Sama_2559.
4. New starting compound: L-Aspartate => beta-Alanine. L-Aspartate <=> beta-Alanine + CO2 (R00489, EC 4.1.1.11). Catalysed by aspartate 1-decarboxylase: Sama_1200.
5. (R)-Pantoate + beta-Alanine => Pantothenate. ATP + (R)-Pantoate + beta-Alanine <=> AMP + Diphosphate + Pantothenate (R02473, EC 6.3.2.1). Catalysed by pantoate--beta-alanine ligase: Sama_0775.

[Further reactions]
Pantetheine 4'-phosphate <=> Dephospho-CoA. Dephospho-CoA + H2O <=> Pantetheine 4'-phosphate + AMP (R03036, EC 3.6.1.9). Catalysed by nucleoside triphosphate diphosphatase: Sama_1034.
CoA + Apo-[acyl-carrier protein] => Acyl-carrier protein + Adenosine 3',5'-bisphosphate. CoA + Apo-[acyl-carrier protein] <=> Adenosine 3',5'-bisphosphate + Acyl-carrier protein (R01625, EC 2.7.8.7, 2.7.8.-). Catalysed by holo-[acyl-carrier protein] synthase: Sama_0884; 4'-phosphopantetheinyl transferase: Sama_1119.
Acyl-carrier protein => Pantetheine 4'-phosphate + Apo-[acyl-carrier protein]. Acyl-carrier protein + H2O <=> Pantetheine 4'-phosphate + Apo-[acyl-carrier protein] (R01623, EC 3.1.4.14). Catalysed by acyl carrier protein phosphodiesterase: Sama_2195.
Pyruvate => (S)-2-Acetolactate. (S)-2-Acetolactate + CO2 <=> 2 Pyruvate (R00226, EC 2.2.1.6). Catalysed by acetolactate synthase I/II/III large subunit: Sama_2018, Sama_3281; acetolactate synthase I/III small subunit: Sama_2019; acetolactate synthase II small subunit: Sama_3280.
(S)-2-Acetolactate => (R)-2,3-Dihydroxy-3-methylbutanoate. (R)-2,3-Dihydroxy-3-methylbutanoate + NADP+ <=> (S)-2-Acetolactate + NADPH + H+ (R04439, EC 1.1.1.86). Catalysed by ketol-acid reductoisomerase: Sama_3282.
(R)-2,3-Dihydroxy-3-methylbutanoate => 3-Methyl-2-oxobutanoic acid. (R)-2,3-Dihydroxy-3-methylbutanoate <=> 3-Methyl-2-oxobutanoic acid + H2O (R04441, EC 4.2.1.9). Catalysed by dihydroxy-acid dehydratase: Sama_3279.
Pantetheine => Pantetheine 4'-phosphate. ATP + Pantetheine <=> ADP + Pantetheine 4'-phosphate (R02971, EC 2.7.1.33). Catalysed by type I pantothenate kinase: Sama_0198.
N-((R)-Pantothenoyl)-L-cysteine => (R)-4'-Phosphopantothenoyl-L-cysteine. ATP + N-((R)-Pantothenoyl)-L-cysteine <=> ADP + (R)-4'-Phosphopantothenoyl-L-cysteine (R04391, EC 2.7.1.33). Catalysed by type I pantothenate kinase: Sama_0198.

[Modules complete in this genome]
Valine/isoleucine biosynthesis, pyruvate => valine / 2-oxobutanoate => isoleucine (M00019)
Coenzyme A biosynthesis, pantothenate => CoA (M00120)
